Organism: Asparagus officinalis
Source: MapMan bin assignment (PLAZA 5.0)

Genes assigned to this bin (1):
- evm.TU.AsparagusV1_Unassigned.550.V1.1

MapMan bin: RNA processing > organelle machinery > RNA modification > C-to-U RNA editing > PPR-type RNA editing factor activities > RNA editing factor (CWM1)
Identifier: 16.11.3.3.4.61
Parent bin: RNA processing > organelle machinery > RNA modification > C-to-U RNA editing > PPR-type RNA editing factor activities
